# ABC transporters - Candidatus Purcelliella pentastirinorum
KEGG pathway ppet02010
Organism: Candidatus Purcelliella pentastirinorum (Prokaryotes > Bacteria > Enterobacteria > Purcelliella)
Projected from a reference pathway through KEGG orthologs, so not all of it need apply to this organism.
Class: Environmental Information Processing > Membrane transport

[Interactions and regulation (reference wiring, genes placed by orthology)]
  Spermidine/Putrescine is linked to the complex of C9I82_250 [potA] + C9I82_251 [potB] + C9I82_252 [potC] + C9I82_253 [potD] (relation type not given).

[Genes]
  C9I82_253: ABC transporter, periplasmic spermidine putrescine-binding protein PotD [K11069]
  C9I82_252: Spermidine Putrescine ABC transporter permease component potC [K11070]
  C9I82_251: Spermidine Putrescine ABC transporter permease component PotB [K11071]
  C9I82_250: Putrescine transport ATP-binding protein PotA [K11072; EC 7.6.2.11]
